EMBL GEMs Nitrosomonas mobilis: Folate Metabolism
Organism: Nitrosomonas mobilis
12 reactions and 8 genes.
The model file names no subsystems; reactions are grouped by the subsystem or pathway that their identifiers have in BiGG, VMH, KEGG or MetaCyc, so a group may be only a fragment of its pathway.

1. Formate-tetrahydrofolate ligase (FTHFLi), EC 6.3.4.3
   ATP + Formate + 5,6,7,8-Tetrahydrofolate -> 10-Formyltetrahydrofolate + ADP + Phosphate  (cytosol)
   Genes: WP_090286640.1

2. Methenyltetrahydrofolate cyclohydrolase (MTHFC), EC 3.5.4.9
   H2O + 5,10-Methenyltetrahydrofolate <-> 10-Formyltetrahydrofolate + H+  (cytosol)
   Genes: WP_090286640.1

3. Glycolaldehyde dehydrogenase (GCALDD), EC 1.2.1.21
   Glycolaldehyde + H2O + Nicotinamide adenine dinucleotide -> Glycolate + 2 H+ + Nicotinamide adenine dinucleotide - reduced  (cytosol)
   Genes: WP_090286995.1

4. 2-amino-4-hydroxy-6-hydroxymethyldihydropteridine diphosphokinase (HPPK)
   ATP + 2 Amino 4 hydroxy 6 hydroxymethyl 7 8 dihydropteridine -> AMP + H+ + 2 Amino 4 hydroxy 6 hydroxymethyl 7 8 dihydropteridine diphosphate  (cytosol)
   Genes: WP_090283475.1

5. Dihydropteroate synthase (FOLD3), EC 2.5.1.15
   4-Aminobenzoate + 2 Amino 4 hydroxy 6 hydroxymethyl 7 8 dihydropteridine diphosphate -> Dihydropteroate + Diphosphate  (cytosol)
   Genes: WP_090285575.1

6. Methylenetetrahydrofolate dehydrogenase (NADP) (MTHFD), EC 1.5.1.5
   5,10-Methylenetetrahydrofolate + Nicotinamide adenine dinucleotide phosphate <-> 5,10-Methenyltetrahydrofolate + Nicotinamide adenine dinucleotide phosphate - reduced  (cytosol)
   Genes: WP_090286640.1

7. Tetrahydrofolate aminomethyltransferase (THFAT), EC 2.1.2.10
   H2O + 5,10-Methenyltetrahydrofolate -> 5-Formyltetrahydrofolate + H+  (cytosol)
   Genes: WP_090283502.1

8. 5 formethyltetrahydrofolate cyclo ligase (FTHFCL), EC 6.3.3.2
   5-Formyltetrahydrofolate + ATP -> ADP + 5,10-Methenyltetrahydrofolate + Phosphate  (cytosol)
   Genes: WP_090283654.1

9. Methylenetetrahydrofolate dehydrogenase  NAD (MTHFD2i), EC 1.5.1.15
   5,10-Methylenetetrahydrofolate + Nicotinamide adenine dinucleotide -> 5,10-Methenyltetrahydrofolate + Nicotinamide adenine dinucleotide - reduced  (cytosol)
   Genes: WP_090286640.1

10. 5 10 methylenetetrahydrofolatereductase  NADPH (MTHFR3), EC 1.5.1.20
   2 H+ + 5,10-Methylenetetrahydrofolate + Nicotinamide adenine dinucleotide phosphate - reduced -> 5-Methyltetrahydrofolate + Nicotinamide adenine dinucleotide phosphate  (cytosol)
   Genes: WP_090284317.1

11. Dihydrofolate reductase (DHFOR2)
   7,8-Dihydrofolate + Nicotinamide adenine dinucleotide phosphate <-> Nicotinamide adenine dinucleotide phosphate - reduced + Folate  (cytosol)
   Genes: WP_090286045.1

12. Folate reductase (FOLR2), EC 1.5.1.3
   Nicotinamide adenine dinucleotide phosphate - reduced + Folate -> 7,8-Dihydrofolate + Nicotinamide adenine dinucleotide phosphate  (cytosol)
   Genes: WP_090286045.1

Genes: WP_090286045.1, WP_090285575.1, WP_090283654.1, WP_090286640.1, WP_090286995.1, WP_090283475.1, WP_090284317.1, WP_090283502.1